Aminoacyl-tRNA synthetases in Profundibacter amoris BAR1

Genome GCF_003544895.1 (Alphaproteobacteria); 22 of 26 orthologous groups present.

- AlaS, Alanyl-tRNA synthetase (COG0013; EC 6.1.1.7): BAR1_RS06600 (WP_118942285.1, 887 aa)
- ArgS, Arginyl-tRNA synthetase (COG0018; EC 6.1.1.19): BAR1_RS09605 (WP_118942819.1, 581 aa)
- AspS, Aspartyl-tRNA synthetase (COG0173; EC 6.1.1.12): BAR1_RS02780 (WP_118941602.1, 591 aa)
- CysS, Cysteinyl-tRNA synthetase (COG0215; EC 6.1.1.16): BAR1_RS07310 (WP_118944389.1, 520 aa)
- GatA, Asp-tRNAAsn/Glu-tRNAGln amidotransferase A subunit or related amidase (COG0154; EC 6.3.5.7): BAR1_RS00305 (WP_118941169.1, 468 aa), BAR1_RS04645 (WP_118941943.1, 495 aa), BAR1_RS07045 (WP_228408782.1, 472 aa), BAR1_RS14740 (WP_118943729.1, 443 aa)
- GatB, Asp-tRNAAsn/Glu-tRNAGln amidotransferase B subunit (COG0064): BAR1_RS05590 (WP_118942111.1, 503 aa)
- GatC, Asp-tRNAAsn/Glu-tRNAGln amidotransferase C subunit (COG0721): BAR1_RS04640 (WP_118941942.1, 95 aa)
- GlyS, Glycyl-tRNA synthetase beta subunit (COG0751; EC 6.1.1.14): BAR1_RS13530 (WP_118943509.1, 737 aa)
- GlyQ, Glycyl-tRNA synthetase alpha subunit (COG0752; EC 6.1.1.14): BAR1_RS13520 (WP_118944486.1, 309 aa)
- HisS, Histidyl-tRNA synthetase (COG0124; EC 6.1.1.21): BAR1_RS12930 (WP_118943398.1, 492 aa)
- IleS, Isoleucyl-tRNA synthetase (COG0060; EC 6.1.1.5): BAR1_RS11625 (WP_118943166.1, 964 aa)
- LeuS, Leucyl-tRNA synthetase (COG0495; EC 6.1.1.4): BAR1_RS14800 (WP_118943740.1, 850 aa)
- LysS, Lysyl-tRNA synthetase (class I) (COG1384; EC 6.1.1.6): BAR1_RS03065 (WP_118941656.1, 525 aa)
- MetG, Methionyl-tRNA synthetase (COG0143; EC 6.1.1.10): BAR1_RS10965 (WP_118943056.1, 572 aa)
- PheS, Phenylalanyl-tRNA synthetase alpha subunit (COG0016; EC 6.1.1.20): BAR1_RS02170 (WP_118941500.1, 357 aa)
- PheT, Phenylalanyl-tRNA synthetase beta subunit (COG0072; EC 6.1.1.20): BAR1_RS02185 (WP_118941503.1, 800 aa)
- ProS, Prolyl-tRNA synthetase (COG0442; EC 6.1.1.15): BAR1_RS11005 (WP_118943062.1, 445 aa)
- SerS, Seryl-tRNA synthetase (COG0172; EC 6.1.1.11): BAR1_RS06075 (WP_118942198.1, 430 aa)
- TrpS, Tryptophanyl-tRNA synthetase (COG0180; EC 6.1.1.2): BAR1_RS15015 (WP_118943780.1, 338 aa)
- TyrS, Tyrosyl-tRNA synthetase (COG0162; EC 6.1.1.1): BAR1_RS06455 (WP_118942262.1, 418 aa)
- ThrS, Threonyl-tRNA synthetase (COG0441; EC 6.1.1.3): BAR1_RS11755 (WP_118943190.1, 648 aa)
- ValS, Valyl-tRNA synthetase (COG0525; EC 6.1.1.9): BAR1_RS03975 (WP_118941820.1, 993 aa)
Not found in this genome: AsnS (COG0017), GRS1 (COG0423), LysU (COG1190), SepRS (COG2024)
